Reactions with no subsystem in Blautia luti ERR1203942
Subsystem of AGORA2 Blautia luti ERR1203942, a genome-scale metabolic model of Blautia luti ERR1203942, version 2.01. It holds 6 reactions and 15 genes.

- ADP [cytosol] + 4 proton [extracellular space] + hydrogenphosphate [cytosol] -> ATP [cytosol] + Water [cytosol] + 3 proton [cytosol]. ATP synthase (four protons for one ATP) (EC 3.6.3.14), encoded by unknown gene and (ERR1203942.contigs.RAST.CDS.3318 or ERR1203942.contigs.RAST.CDS.2706) and unknown gene and ERR1203942.contigs.RAST.CDS.2712 and (ERR1203942.contigs.RAST.CDS.2708 or ERR1203942.contigs.RAST.CDS.3320) and (ERR1203942.contigs.RAST.CDS.3316 or ERR1203942.contigs.RAST.CDS.2704) and (ERR1203942.contigs.RAST.CDS.3317 or ERR1203942.contigs.RAST.CDS.2705) and (ERR1203942.contigs.RAST.CDS.3319 or ERR1203942.contigs.RAST.CDS.2707) and unknown gene.
- 2 proton [cytosol] + 0.5 O2 [cytosol] + Ubiquinol-8 [cytosol] -> Water [cytosol] + 2 proton [extracellular space] + Ubiquinone-8 [cytosol]. cytochrome oxidase bd (ubiquinol-8: 2 protons) (EC 1.10.3.14), encoded by (ERR1203942.contigs.RAST.CDS.1966 or ERR1203942.contigs.RAST.CDS.1608) and unknown genes.
- proton + Menaquinone 8 + Nicotinamide adenine dinucleotide - reduced -> Menaquinol 8 + Nicotinamide adenine dinucleotide in the cytosol. NADH dehydrogenase (menaquinone-8 & 0 protons) (EC 1.6.5.3), encoded by ERR1203942.contigs.RAST.CDS.497 or ERR1203942.contigs.RAST.CDS.995.
- proton + Nicotinamide adenine dinucleotide - reduced + Ubiquinone-8 -> Nicotinamide adenine dinucleotide + Ubiquinol-8 in the cytosol. NADH dehydrogenase (ubiquinone-8 ) (EC 1.6.5.3), encoded by ERR1203942.contigs.RAST.CDS.497 or ERR1203942.contigs.RAST.CDS.995.
- 2-Demethylmenaquinone 8 + proton + Nicotinamide adenine dinucleotide - reduced -> 2-Demethylmenaquinol 8 + Nicotinamide adenine dinucleotide in the cytosol. NADH dehydrogenase (demethylmenaquinone-8 & 0 protons) (EC 1.6.5.3), encoded by ERR1203942.contigs.RAST.CDS.497 or ERR1203942.contigs.RAST.CDS.995.
- 0.0030965 10-Formyltetrahydrofolate + 0.0030965 2-Demethylmenaquinone 8 + 0.0030965 5-Methyltetrahydrofolate + 0.0030965 acyl carrier protein + 0.025011 Peptidoglycan polymer (n subunits) + 0.0030965 Adenosylcobalamin + 0.42793 L-alanine + 0.0030965 S-Adenosyl-L-methionine + 0.2467 L-arginine + 0.20083 L-asparagine + 0.20083 L-aspartate + 40.1102 ATP + 0.0030965 calcium(2+) + 0.0030965 Chloride + 0.010648 cardiolipin (tetraoctadecanoyl, n-C18:0) + 0.010648 cardiolipin (14-methyl-hexadecanoyl, anteiso-C17) + 0.010648 cardiolipin (15-methyl-hexadecanoyl, iso-C17) + 0.0030965 Coenzyme A + 0.0030965 Co2+ + 0.084104 CTP + 0.0030965 Cu2+ + 0.076147 L-cysteine + 0.018823 dATP + 0.013221 dCTP + 0.013221 dGTP + DNA replication + 0.018823 dTTP + 0.0030965 Flavin adenine dinucleotide oxidized + 0.0030965 Fe2+ + 0.0030965 Fe3+ + 0.21909 L-glutamine + 0.21909 L-glutamate + 0.50987 Glycine + 0.001806 glycerol teichoic acid (n=45), linked, unsubstituted + 0.001806 glycerol teichoic acid (n=45), linked, D-ala substituted + 0.001806 glycerol teichoic acid (n=45), linked, glucose substituted + 0.0030965 Reduced glutathione + 0.13541 GTP + 35.5403 Water + 0.079264 L-histidine + 0.2418 L-isoleucine + 0.0030965 potassium + 0.37539 L-leucine + 0.28544 L-lysine + 0.1278 L-methionine + 0.0030965 magnesium + 0.0030965 Mn2+ + 0.0030965 Menaquinone 8 + 0.0030965 Nicotinamide adenine dinucleotide + 0.0030965 Nicotinamide adenine dinucleotide phosphate + 0.010648 phosphatidylethanolamine (dioctadecanoyl, n-C18:0) + 0.010648 Phosphatidylethanolamine (14-methyl-hexadecanoyl, anteiso-C17) + 0.010648 Phosphatidylethanolamine (15-methyl-hexadecanoyl, iso-C17) + 0.010648 Phosphatidylglycerol (dioctadecanoyl, n-C18:0) + 0.010648 Phosphatidylglycerol (14-methyl-hexadecanoyl, anteiso-C17) + 0.010648 Phosphatidylglycerol (15-methyl-hexadecanoyl, iso-C17) + 0.15452 L-phenylalanine + 0.0030965 Protoheme + 0.18435 L-proline + Protein biosynthesis + 0.0030965 Putrescine + 0.0030965 Pyridoxal 5-phosphate + 0.0030965 Ubiquinone-8 + 0.0030965 Riboflavin + RNA transcription + 0.17946 L-serine + 0.0030965 Siroheme + 0.0030965 sulfate + 0.0030965 Spermidine + 0.001885 minor teichoic acid (acetylgalactosamine glucose phosphate, n=30) + 0.001806 teichuronic acid (GlcA + GalNac, 45 repeating unit) + 0.0030965 5,6,7,8-Tetrahydrofolate + 0.0030965 Thiamine diphosphate + 0.21107 L-threonine + 0.047202 L-tryptophan + 0.12068 L-tyrosine + 0.025011 Undecaprenyl diphosphate + 0.001806 UDP-D-glucuronate + 0.090832 UTP + 0.35223 L-valine + 0.0030965 Zinc -> 0.025011 Peptidoglycan polymer (n-1 subunits) + 40 ADP + 0.0030965 apoprotein + Produced biomass + 0.0030965 Cobinamide + 0.0030965 5,6-Dimethylbenzimidazole + 40 proton + 39.9969 hydrogenphosphate + 0.48461 Diphosphate in the cytosol. bio1, no gene assigned.

Genes: ERR1203942.contigs.RAST.CDS.3318, ERR1203942.contigs.RAST.CDS.2706, ERR1203942.contigs.RAST.CDS.2712, ERR1203942.contigs.RAST.CDS.2708, ERR1203942.contigs.RAST.CDS.3320, ERR1203942.contigs.RAST.CDS.3316, ERR1203942.contigs.RAST.CDS.2704, ERR1203942.contigs.RAST.CDS.3317, ERR1203942.contigs.RAST.CDS.2705, ERR1203942.contigs.RAST.CDS.3319, ERR1203942.contigs.RAST.CDS.2707, ERR1203942.contigs.RAST.CDS.1966, ERR1203942.contigs.RAST.CDS.1608, ERR1203942.contigs.RAST.CDS.497, ERR1203942.contigs.RAST.CDS.995